A KEGG organism pathway
Organism: Alternaria dauci (Eukaryotes > Fungi > Ascomycetes > Dothideomycetes)
Projected from a reference pathway through KEGG orthologs, so not all of it need apply to this organism.

[Reactions]
* 18-Hydroxyoleate => 9,10-Epoxy-18-hydroxystearate. 18-Hydroxyoleate + Lipid hydroperoxide <=> 9,10-Epoxy-18-hydroxystearate + Alcohol (R09463, EC 1.11.2.3). Catalysed by peroxygenase: ACET3X_003041 (96083363), ACET3X_007702 (96088024), ACET3X_009419 (96089741).
* (9Z)-Octadecenoic acid => 9,10-Epoxystearate. (9Z)-Octadecenoic acid + Lipid hydroperoxide <=> 9,10-Epoxystearate + Alcohol (R09462, EC 1.11.2.3). Catalysed by peroxygenase: ACET3X_003041, ACET3X_007702, ACET3X_009419.

This pathway is Cutin, suberine and wax biosynthesis - Alternaria dauci.
KEGG pathway adac00073
Class: Metabolism > Lipid metabolism
